Guanine degradation in Rhodovulum euryhalinum

Class: Purine metabolism. Proteins placed by automatic annotation (unreviewed entries).

Sub-pathway: xanthine from guanine
Step 1 of 1: guanine deaminase (EC 3.5.4.3). Genes: EV655_108132 (A0A4R2KBM4)
  guanine + H2O + H(+) = xanthine + NH4(+) [RHEA:14665]
